Organism: Panicum hallii
Source: MapMan bin assignment (PLAZA 5.0)

ABC1 family (57):
Pahal.1G067700, Pahal.1G067800, Pahal.1G264000, Pahal.1G264200, Pahal.1G264400, Pahal.1G264600, Pahal.1G356100, Pahal.2G032200, Pahal.2G122500, Pahal.2G432900, Pahal.3G086600, Pahal.3G110300, Pahal.3G145200, Pahal.3G193700, Pahal.3G193800, Pahal.3G373200, Pahal.4G110800, Pahal.4G300900, Pahal.4G318800, Pahal.5G000900, Pahal.5G007500, Pahal.5G047600, Pahal.5G175700, Pahal.5G194000, Pahal.5G194100,
Pahal.5G194600, Pahal.5G194700, Pahal.5G295200, Pahal.5G295800, Pahal.5G302000, Pahal.5G355100, Pahal.5G402400, Pahal.5G491600, Pahal.5G492500, Pahal.5G520900, Pahal.6G035400, Pahal.6G035500, Pahal.6G307600, Pahal.7G055400, Pahal.7G066600, Pahal.7G066700, Pahal.7G067000, Pahal.7G067100, Pahal.7G089366, Pahal.7G127200, Pahal.7G139900, Pahal.7G149300, Pahal.7G176700, Pahal.7G193000, Pahal.7G270200,
Pahal.7G294700, Pahal.7G310400, Pahal.9G083700, Pahal.9G478100, Pahal.9G508200, Pahal.9G510400, Pahal.9G609300

ABC2 family (54):
Pahal.1G082600 Pahal.1G084200 Pahal.1G084301 Pahal.1G084400 Pahal.1G236900 Pahal.1G450100 Pahal.2G162800 Pahal.2G178700 Pahal.2G204450 Pahal.2G232600 Pahal.2G240100 Pahal.2G299600 Pahal.2G391700 Pahal.2G391800 Pahal.3G075100 Pahal.3G098300 Pahal.3G098600 Pahal.3G299500 Pahal.3G408200 Pahal.4G078000 Pahal.4G098500 Pahal.4G113300 Pahal.4G134100 Pahal.4G143700 Pahal.5G100100
Pahal.5G175600 Pahal.5G245300 Pahal.5G249200 Pahal.5G249300 Pahal.5G249400 Pahal.5G249600 Pahal.5G278200 Pahal.5G455300 Pahal.5G495700 Pahal.6G045200 Pahal.6G183600 Pahal.6G184300 Pahal.6G184400 Pahal.6G291200 Pahal.7G069800 Pahal.7G229000 Pahal.7G351900 Pahal.8G001100 Pahal.8G001150 Pahal.8G048300 Pahal.9G000300 Pahal.9G002800 Pahal.9G184800 Pahal.9G207300 Pahal.9G236100
Pahal.9G306700 Pahal.9G508800 Pahal.9G531700 Pahal.9G599200

MapMan bin: Solute transport > primary active transport > ABC superfamily
Identifier: 24.1.3
Parent bin: Solute transport > primary active transport
Child terms with annotated genes: Solute transport > primary active transport > ABC superfamily > ABC1 family (57); Solute transport > primary active transport > ABC superfamily > ABC2 family (54)
